Pathway: Mycolic acid biosynthesis - Ruminococcus champanellensis
KEGG pathway rch00074
Organism: Ruminococcus champanellensis (Prokaryotes > Bacteria > Clostridia > Ruminococcus)
Derived from the reference map by orthology, which does not show that the pathway is active here.
Only part of this genome's gene assignments is listed here.
Class: Metabolism > Lipid metabolism

Reactions
Malonyl-CoA + Acyl-carrier protein => Malonyl-[acyl-carrier protein]. Malonyl-CoA + Acyl-carrier protein <=> CoA + Malonyl-[acyl-carrier protein] (R01626, EC 2.3.1.39). Catalysed by [acyl-carrier-protein] S-malonyltransferase: RUM_23600.
